Streptomycin biosynthesis - Thermaerobacter composti
KEGG pathway tcp00521
Organism: Thermaerobacter composti (Prokaryotes > Bacteria > Clostridia > Thermaerobacter)
Derived from the reference map by orthology, which does not show that the pathway is active here.
Only part of this genome's gene assignments is listed here.
Class: Metabolism > Biosynthesis of other secondary metabolites

Reactions
  dTDP-glucose => dTDP-4-oxo-6-deoxy-D-glucose. dTDP-glucose <=> dTDP-4-oxo-6-deoxy-D-glucose + H2O (R06513, EC 4.2.1.46). Catalysed by dTDP-glucose 4,6-dehydratase: Q5761_03400.
  D-Glucose 6-phosphate <=> 1D-myo-Inositol 3-phosphate (R07324, EC 5.5.1.4). Catalysed by myo-inositol-1-phosphate synthase: Q5761_00440.
  1D-myo-Inositol 3-phosphate => myo-Inositol. 1D-myo-Inositol 3-phosphate + H2O <=> myo-Inositol + Orthophosphate (R01187, EC 3.1.3.25). Catalysed by myo-inositol-1(or 4)-monophosphatase: Q5761_03770.
  D-Glucose => D-Glucose 6-phosphate. ATP + D-Glucose <=> ADP + D-Glucose 6-phosphate (R00299, EC 2.7.1.2). Catalysed by glucokinase: Q5761_02355, Q5761_07645.
